Organism: Aquilegia oxysepala
Source: MapMan bin assignment (PLAZA 5.0)

Genes assigned to this bin (2):
- Aqoxy7G02310
- Aqoxy7G03128

MapMan bin: Protein homeostasis > ubiquitin-proteasome system > 26S proteasome > 19S regulatory particle > ATPase components > regulatory component RPT2
Identifier: 19.2.5.2.1.2
Parent bin: Protein homeostasis > ubiquitin-proteasome system > 26S proteasome > 19S regulatory particle > ATPase components
